# Cell division > DNA replication > telomere replication > telomere integrity maintenance complex > component CTC1

Organism: Cucumis sativus
Source: MapMan bin assignment (MapMan store resource 536)

Genes assigned to this bin (1):
- csav3_4g034020

Identifier: 13.1.5.2.3
Parent bin: Cell division > DNA replication > telomere replication > telomere integrity maintenance complex
